Organism: Amborella trichopoda
Source: PlantRegMap (part 1 of 2)
Method: promoter scan with the factor's binding motif, no further support

Genes with the motif in their promoter (1081):
evm_27.TU.AmTr_v1.0_scaffold01279.2, evm_27.TU.AmTr_v1.0_scaffold00109.77, evm_27.TU.AmTr_v1.0_scaffold00080.28, evm_27.TU.AmTr_v1.0_scaffold00061.201, evm_27.TU.AmTr_v1.0_scaffold00067.196, evm_27.TU.AmTr_v1.0_scaffold02210.1, evm_27.TU.AmTr_v1.0_scaffold00059.123, evm_27.TU.AmTr_v1.0_scaffold00059.39, evm_27.TU.AmTr_v1.0_scaffold00058.233, evm_27.TU.AmTr_v1.0_scaffold00017.284, evm_27.TU.AmTr_v1.0_scaffold00019.3, evm_27.TU.AmTr_v1.0_scaffold00045.19, evm_27.TU.AmTr_v1.0_scaffold00142.62, evm_27.TU.AmTr_v1.0_scaffold00137.46, evm_27.TU.AmTr_v1.0_scaffold00011.10, evm_27.TU.AmTr_v1.0_scaffold00133.26, evm_27.TU.AmTr_v1.0_scaffold00155.52, evm_27.TU.AmTr_v1.0_scaffold00066.49, evm_27.TU.AmTr_v1.0_scaffold02018.1, evm_27.TU.AmTr_v1.0_scaffold00016.254, evm_27.TU.AmTr_v1.0_scaffold00136.16, evm_27.TU.AmTr_v1.0_scaffold00017.8, evm_27.TU.AmTr_v1.0_scaffold00003.380, evm_27.TU.AmTr_v1.0_scaffold00074.128, evm_27.TU.AmTr_v1.0_scaffold00009.160,
evm_27.TU.AmTr_v1.0_scaffold03576.1, evm_27.TU.AmTr_v1.0_scaffold00203.5, evm_27.TU.AmTr_v1.0_scaffold00177.29, evm_27.TU.AmTr_v1.0_scaffold00017.111, evm_27.TU.AmTr_v1.0_scaffold00004.269, evm_27.TU.AmTr_v1.0_scaffold00096.101, evm_27.TU.AmTr_v1.0_scaffold00038.93, evm_27.TU.AmTr_v1.0_scaffold00171.11, evm_27.TU.AmTr_v1.0_scaffold00001.512, evm_27.TU.AmTr_v1.0_scaffold00162.7, evm_27.TU.AmTr_v1.0_scaffold00024.63, evm_27.TU.AmTr_v1.0_scaffold00072.64, evm_27.TU.AmTr_v1.0_scaffold00024.44, evm_27.TU.AmTr_v1.0_scaffold00118.22, evm_27.TU.AmTr_v1.0_scaffold00034.37, evm_27.TU.AmTr_v1.0_scaffold00011.93, evm_27.TU.AmTr_v1.0_scaffold00019.24, evm_27.TU.AmTr_v1.0_scaffold00107.38, evm_27.TU.AmTr_v1.0_scaffold00057.249, evm_27.TU.AmTr_v1.0_scaffold00111.43, evm_27.TU.AmTr_v1.0_scaffold00002.219, evm_27.TU.AmTr_v1.0_scaffold00120.4, evm_27.TU.AmTr_v1.0_scaffold00061.82, evm_27.TU.AmTr_v1.0_scaffold00018.120, evm_27.TU.AmTr_v1.0_scaffold00011.15,
evm_27.TU.AmTr_v1.0_scaffold00088.128, evm_27.TU.AmTr_v1.0_scaffold00069.132, evm_27.TU.AmTr_v1.0_scaffold00001.93, evm_27.TU.AmTr_v1.0_scaffold00001.31, evm_27.TU.AmTr_v1.0_scaffold00096.48, evm_27.TU.AmTr_v1.0_scaffold00083.43, evm_27.TU.AmTr_v1.0_scaffold00162.2, evm_27.TU.AmTr_v1.0_scaffold00057.156, evm_27.TU.AmTr_v1.0_scaffold00038.40, evm_27.TU.AmTr_v1.0_scaffold00001.246, evm_27.TU.AmTr_v1.0_scaffold00045.201, evm_27.TU.AmTr_v1.0_scaffold00135.33, evm_27.TU.AmTr_v1.0_scaffold00093.15, evm_27.TU.AmTr_v1.0_scaffold00071.8, evm_27.TU.AmTr_v1.0_scaffold00049.213, evm_27.TU.AmTr_v1.0_scaffold00010.492, evm_27.TU.AmTr_v1.0_scaffold00095.88, evm_27.TU.AmTr_v1.0_scaffold00090.88, evm_27.TU.AmTr_v1.0_scaffold00032.6, evm_27.TU.AmTr_v1.0_scaffold00065.21, evm_27.TU.AmTr_v1.0_scaffold00088.27, evm_27.TU.AmTr_v1.0_scaffold00011.57, evm_27.TU.AmTr_v1.0_scaffold00069.161, evm_27.TU.AmTr_v1.0_scaffold00054.58, evm_27.TU.AmTr_v1.0_scaffold00086.107,
evm_27.TU.AmTr_v1.0_scaffold00020.19, evm_27.TU.AmTr_v1.0_scaffold00069.204, evm_27.TU.AmTr_v1.0_scaffold00176.21, evm_27.TU.AmTr_v1.0_scaffold00019.367, evm_27.TU.AmTr_v1.0_scaffold00007.128, evm_27.TU.AmTr_v1.0_scaffold00010.365, evm_27.TU.AmTr_v1.0_scaffold00001.325, evm_27.TU.AmTr_v1.0_scaffold00030.31, evm_27.TU.AmTr_v1.0_scaffold00021.263, evm_27.TU.AmTr_v1.0_scaffold00023.131, evm_27.TU.AmTr_v1.0_scaffold00006.295, evm_27.TU.AmTr_v1.0_scaffold00001.337, evm_27.TU.AmTr_v1.0_scaffold00011.89, evm_27.TU.AmTr_v1.0_scaffold00007.64, evm_27.TU.AmTr_v1.0_scaffold00004.90, evm_27.TU.AmTr_v1.0_scaffold00079.72, evm_27.TU.AmTr_v1.0_scaffold00019.389, evm_27.TU.AmTr_v1.0_scaffold00004.299, evm_27.TU.AmTr_v1.0_scaffold00197.1, evm_27.TU.AmTr_v1.0_scaffold00876.1, evm_27.TU.AmTr_v1.0_scaffold00044.108, evm_27.TU.AmTr_v1.0_scaffold00027.92, evm_27.TU.AmTr_v1.0_scaffold00069.95, evm_27.TU.AmTr_v1.0_scaffold00030.144, evm_27.TU.AmTr_v1.0_scaffold00025.211,
evm_27.TU.AmTr_v1.0_scaffold00033.82, evm_27.TU.AmTr_v1.0_scaffold00077.98, evm_27.TU.AmTr_v1.0_scaffold00029.294, evm_27.TU.AmTr_v1.0_scaffold00116.22, evm_27.TU.AmTr_v1.0_scaffold00053.179, evm_27.TU.AmTr_v1.0_scaffold00169.5, evm_27.TU.AmTr_v1.0_scaffold00101.7, evm_27.TU.AmTr_v1.0_scaffold00061.264, evm_27.TU.AmTr_v1.0_scaffold00006.167, evm_27.TU.AmTr_v1.0_scaffold00026.40, evm_27.TU.AmTr_v1.0_scaffold00045.128, evm_27.TU.AmTr_v1.0_scaffold00062.182, evm_27.TU.AmTr_v1.0_scaffold00145.39, evm_27.TU.AmTr_v1.0_scaffold00057.135, evm_27.TU.AmTr_v1.0_scaffold00079.51, evm_27.TU.AmTr_v1.0_scaffold00048.208, evm_27.TU.AmTr_v1.0_scaffold00002.558, evm_27.TU.AmTr_v1.0_scaffold00061.219, evm_27.TU.AmTr_v1.0_scaffold00032.117, evm_27.TU.AmTr_v1.0_scaffold01015.1, evm_27.TU.AmTr_v1.0_scaffold00035.1, evm_27.TU.AmTr_v1.0_scaffold00125.9, evm_27.TU.AmTr_v1.0_scaffold00025.64, evm_27.TU.AmTr_v1.0_scaffold00017.33, evm_27.TU.AmTr_v1.0_scaffold00063.56,
evm_27.TU.AmTr_v1.0_scaffold00198.8, evm_27.TU.AmTr_v1.0_scaffold00010.165, evm_27.TU.AmTr_v1.0_scaffold00095.20, evm_27.TU.AmTr_v1.0_scaffold00182.15, evm_27.TU.AmTr_v1.0_scaffold00061.259, evm_27.TU.AmTr_v1.0_scaffold00002.323, evm_27.TU.AmTr_v1.0_scaffold05538.1, evm_27.TU.AmTr_v1.0_scaffold00019.177, evm_27.TU.AmTr_v1.0_scaffold00041.61, evm_27.TU.AmTr_v1.0_scaffold00040.183, evm_27.TU.AmTr_v1.0_scaffold00025.255, evm_27.TU.AmTr_v1.0_scaffold00003.342, evm_27.TU.AmTr_v1.0_scaffold00109.85, evm_27.TU.AmTr_v1.0_scaffold00011.230, evm_27.TU.AmTr_v1.0_scaffold00045.67, evm_27.TU.AmTr_v1.0_scaffold00095.105, evm_27.TU.AmTr_v1.0_scaffold00036.174, evm_27.TU.AmTr_v1.0_scaffold00155.30, evm_27.TU.AmTr_v1.0_scaffold00117.65, evm_27.TU.AmTr_v1.0_scaffold00166.37, evm_27.TU.AmTr_v1.0_scaffold00067.226, evm_27.TU.AmTr_v1.0_scaffold00711.2, evm_27.TU.AmTr_v1.0_scaffold00093.5, evm_27.TU.AmTr_v1.0_scaffold00013.222, evm_27.TU.AmTr_v1.0_scaffold00050.10,
evm_27.TU.AmTr_v1.0_scaffold00071.27, evm_27.TU.AmTr_v1.0_scaffold00175.26, evm_27.TU.AmTr_v1.0_scaffold00040.172, evm_27.TU.AmTr_v1.0_scaffold00021.272, evm_27.TU.AmTr_v1.0_scaffold00169.2, evm_27.TU.AmTr_v1.0_scaffold00003.378, evm_27.TU.AmTr_v1.0_scaffold00058.97, evm_27.TU.AmTr_v1.0_scaffold00019.67, evm_27.TU.AmTr_v1.0_scaffold00144.24, evm_27.TU.AmTr_v1.0_scaffold00063.6, evm_27.TU.AmTr_v1.0_scaffold00087.53, evm_27.TU.AmTr_v1.0_scaffold00024.23, evm_27.TU.AmTr_v1.0_scaffold00106.5, evm_27.TU.AmTr_v1.0_scaffold00006.175, evm_27.TU.AmTr_v1.0_scaffold00585.3, evm_27.TU.AmTr_v1.0_scaffold00006.75, evm_27.TU.AmTr_v1.0_scaffold00010.473, evm_27.TU.AmTr_v1.0_scaffold00001.10, evm_27.TU.AmTr_v1.0_scaffold00017.245, evm_27.TU.AmTr_v1.0_scaffold00078.125, evm_27.TU.AmTr_v1.0_scaffold00007.338, evm_27.TU.AmTr_v1.0_scaffold00067.88, evm_27.TU.AmTr_v1.0_scaffold00131.33, evm_27.TU.AmTr_v1.0_scaffold00012.126, evm_27.TU.AmTr_v1.0_scaffold00066.199,
evm_27.TU.AmTr_v1.0_scaffold00038.123, evm_27.TU.AmTr_v1.0_scaffold00146.19, evm_27.TU.AmTr_v1.0_scaffold05661.1, evm_27.TU.AmTr_v1.0_scaffold00053.185, evm_27.TU.AmTr_v1.0_scaffold00078.129, evm_27.TU.AmTr_v1.0_scaffold00024.37, evm_27.TU.AmTr_v1.0_scaffold00012.143, evm_27.TU.AmTr_v1.0_scaffold00069.8, evm_27.TU.AmTr_v1.0_scaffold00079.54, evm_27.TU.AmTr_v1.0_scaffold00038.152, evm_27.TU.AmTr_v1.0_scaffold00036.46, evm_27.TU.AmTr_v1.0_scaffold00050.57, evm_27.TU.AmTr_v1.0_scaffold00025.17, evm_27.TU.AmTr_v1.0_scaffold04080.1, evm_27.TU.AmTr_v1.0_scaffold00049.14, evm_27.TU.AmTr_v1.0_scaffold00078.101, evm_27.TU.AmTr_v1.0_scaffold00090.25, evm_27.TU.AmTr_v1.0_scaffold00012.12, evm_27.TU.AmTr_v1.0_scaffold00003.299, evm_27.TU.AmTr_v1.0_scaffold00032.56, evm_27.TU.AmTr_v1.0_scaffold00225.2, evm_27.TU.AmTr_v1.0_scaffold00192.6, evm_27.TU.AmTr_v1.0_scaffold00016.49, evm_27.TU.AmTr_v1.0_scaffold00055.27, evm_27.TU.AmTr_v1.0_scaffold00151.16,
evm_27.TU.AmTr_v1.0_scaffold00031.85, evm_27.TU.AmTr_v1.0_scaffold00079.82, evm_27.TU.AmTr_v1.0_scaffold00002.383, evm_27.TU.AmTr_v1.0_scaffold02623.1, evm_27.TU.AmTr_v1.0_scaffold00140.29, evm_27.TU.AmTr_v1.0_scaffold00009.274, evm_27.TU.AmTr_v1.0_scaffold00025.159, evm_27.TU.AmTr_v1.0_scaffold00069.193, evm_27.TU.AmTr_v1.0_scaffold00001.238, evm_27.TU.AmTr_v1.0_scaffold00056.145, evm_27.TU.AmTr_v1.0_scaffold00126.43, evm_27.TU.AmTr_v1.0_scaffold00078.35, evm_27.TU.AmTr_v1.0_scaffold00025.84, evm_27.TU.AmTr_v1.0_scaffold00002.672, evm_27.TU.AmTr_v1.0_scaffold00069.106, evm_27.TU.AmTr_v1.0_scaffold00011.98, evm_27.TU.AmTr_v1.0_scaffold00056.31, evm_27.TU.AmTr_v1.0_scaffold00024.315, evm_27.TU.AmTr_v1.0_scaffold00022.302, evm_27.TU.AmTr_v1.0_scaffold00012.134, evm_27.TU.AmTr_v1.0_scaffold00068.19, evm_27.TU.AmTr_v1.0_scaffold00004.124, evm_27.TU.AmTr_v1.0_scaffold00045.35, evm_27.TU.AmTr_v1.0_scaffold00039.74, evm_27.TU.AmTr_v1.0_scaffold00197.8,
evm_27.TU.AmTr_v1.0_scaffold00087.50, evm_27.TU.AmTr_v1.0_scaffold00092.53, evm_27.TU.AmTr_v1.0_scaffold00001.523, evm_27.TU.AmTr_v1.0_scaffold00068.4, evm_27.TU.AmTr_v1.0_scaffold00089.29, evm_27.TU.AmTr_v1.0_scaffold00085.109, evm_27.TU.AmTr_v1.0_scaffold00002.591, evm_27.TU.AmTr_v1.0_scaffold00095.133, evm_27.TU.AmTr_v1.0_scaffold00074.19, evm_27.TU.AmTr_v1.0_scaffold00119.88, evm_27.TU.AmTr_v1.0_scaffold00068.79, evm_27.TU.AmTr_v1.0_scaffold00031.100, evm_27.TU.AmTr_v1.0_scaffold00220.2, evm_27.TU.AmTr_v1.0_scaffold00030.69, evm_27.TU.AmTr_v1.0_scaffold00007.345, evm_27.TU.AmTr_v1.0_scaffold00055.30, evm_27.TU.AmTr_v1.0_scaffold00033.133, evm_27.TU.AmTr_v1.0_scaffold00061.186, evm_27.TU.AmTr_v1.0_scaffold00056.143, evm_27.TU.AmTr_v1.0_scaffold00061.242, evm_27.TU.AmTr_v1.0_scaffold00046.7, evm_27.TU.AmTr_v1.0_scaffold00067.93, evm_27.TU.AmTr_v1.0_scaffold00078.119, evm_27.TU.AmTr_v1.0_scaffold00053.132, evm_27.TU.AmTr_v1.0_scaffold00066.260,
evm_27.TU.AmTr_v1.0_scaffold00002.2, evm_27.TU.AmTr_v1.0_scaffold00137.11, evm_27.TU.AmTr_v1.0_scaffold00071.56, evm_27.TU.AmTr_v1.0_scaffold00045.200, evm_27.TU.AmTr_v1.0_scaffold00142.35, evm_27.TU.AmTr_v1.0_scaffold00074.38, evm_27.TU.AmTr_v1.0_scaffold00019.258, evm_27.TU.AmTr_v1.0_scaffold00009.201, evm_27.TU.AmTr_v1.0_scaffold00099.148, evm_27.TU.AmTr_v1.0_scaffold00022.334, evm_27.TU.AmTr_v1.0_scaffold01481.1, evm_27.TU.AmTr_v1.0_scaffold00126.9, evm_27.TU.AmTr_v1.0_scaffold00001.152, evm_27.TU.AmTr_v1.0_scaffold00124.3, evm_27.TU.AmTr_v1.0_scaffold00046.67, evm_27.TU.AmTr_v1.0_scaffold00029.276, evm_27.TU.AmTr_v1.0_scaffold00096.31, evm_27.TU.AmTr_v1.0_scaffold00051.56, evm_27.TU.AmTr_v1.0_scaffold00186.3, evm_27.TU.AmTr_v1.0_scaffold00007.154, evm_27.TU.AmTr_v1.0_scaffold03676.1, evm_27.TU.AmTr_v1.0_scaffold00040.42, evm_27.TU.AmTr_v1.0_scaffold00006.249, evm_27.TU.AmTr_v1.0_scaffold00074.32, evm_27.TU.AmTr_v1.0_scaffold00001.163,
evm_27.TU.AmTr_v1.0_scaffold00071.156, evm_27.TU.AmTr_v1.0_scaffold00066.114, evm_27.TU.AmTr_v1.0_scaffold05743.1, evm_27.TU.AmTr_v1.0_scaffold00077.119, evm_27.TU.AmTr_v1.0_scaffold00007.166, evm_27.TU.AmTr_v1.0_scaffold00070.100, evm_27.TU.AmTr_v1.0_scaffold00029.203, evm_27.TU.AmTr_v1.0_scaffold00048.74, evm_27.TU.AmTr_v1.0_scaffold00052.61, evm_27.TU.AmTr_v1.0_scaffold00029.255, evm_27.TU.AmTr_v1.0_scaffold00066.8, evm_27.TU.AmTr_v1.0_scaffold00072.122, evm_27.TU.AmTr_v1.0_scaffold00154.35, evm_27.TU.AmTr_v1.0_scaffold00152.21, evm_27.TU.AmTr_v1.0_scaffold00053.108, evm_27.TU.AmTr_v1.0_scaffold00003.143, evm_27.TU.AmTr_v1.0_scaffold00029.428, evm_27.TU.AmTr_v1.0_scaffold00012.62, evm_27.TU.AmTr_v1.0_scaffold00055.71, evm_27.TU.AmTr_v1.0_scaffold00006.38, evm_27.TU.AmTr_v1.0_scaffold01132.1, evm_27.TU.AmTr_v1.0_scaffold01836.1, evm_27.TU.AmTr_v1.0_scaffold00041.111, evm_27.TU.AmTr_v1.0_scaffold00013.152, evm_27.TU.AmTr_v1.0_scaffold00089.31,
evm_27.TU.AmTr_v1.0_scaffold00148.56, evm_27.TU.AmTr_v1.0_scaffold00007.100, evm_27.TU.AmTr_v1.0_scaffold00087.35, evm_27.TU.AmTr_v1.0_scaffold00080.48, evm_27.TU.AmTr_v1.0_scaffold00038.92, evm_27.TU.AmTr_v1.0_scaffold00002.459, evm_27.TU.AmTr_v1.0_scaffold00049.110, evm_27.TU.AmTr_v1.0_scaffold00025.121, evm_27.TU.AmTr_v1.0_scaffold00041.19, evm_27.TU.AmTr_v1.0_scaffold00032.103, evm_27.TU.AmTr_v1.0_scaffold00101.26, evm_27.TU.AmTr_v1.0_scaffold00017.21, evm_27.TU.AmTr_v1.0_scaffold00087.40, evm_27.TU.AmTr_v1.0_scaffold00021.277, evm_27.TU.AmTr_v1.0_scaffold00092.131, evm_27.TU.AmTr_v1.0_scaffold00099.155, evm_27.TU.AmTr_v1.0_scaffold00005.73, evm_27.TU.AmTr_v1.0_scaffold00058.41, evm_27.TU.AmTr_v1.0_scaffold00103.45, evm_27.TU.AmTr_v1.0_scaffold00025.308, evm_27.TU.AmTr_v1.0_scaffold00065.94, evm_27.TU.AmTr_v1.0_scaffold00138.8, evm_27.TU.AmTr_v1.0_scaffold00059.25, evm_27.TU.AmTr_v1.0_scaffold00022.212, evm_27.TU.AmTr_v1.0_scaffold00063.17,
evm_27.TU.AmTr_v1.0_scaffold00121.22, evm_27.TU.AmTr_v1.0_scaffold00066.134, evm_27.TU.AmTr_v1.0_scaffold00151.25, evm_27.TU.AmTr_v1.0_scaffold00131.36, evm_27.TU.AmTr_v1.0_scaffold00118.3, evm_27.TU.AmTr_v1.0_scaffold00150.7, evm_27.TU.AmTr_v1.0_scaffold00012.286, evm_27.TU.AmTr_v1.0_scaffold00056.201, evm_27.TU.AmTr_v1.0_scaffold00004.168, evm_27.TU.AmTr_v1.0_scaffold00079.50, evm_27.TU.AmTr_v1.0_scaffold00093.56, evm_27.TU.AmTr_v1.0_scaffold00066.274, evm_27.TU.AmTr_v1.0_scaffold00006.154, evm_27.TU.AmTr_v1.0_scaffold00101.97, evm_27.TU.AmTr_v1.0_scaffold00053.155, evm_27.TU.AmTr_v1.0_scaffold00342.1, evm_27.TU.AmTr_v1.0_scaffold00056.38, evm_27.TU.AmTr_v1.0_scaffold00012.52, evm_27.TU.AmTr_v1.0_scaffold00072.2, evm_27.TU.AmTr_v1.0_scaffold00032.89, evm_27.TU.AmTr_v1.0_scaffold00005.108, evm_27.TU.AmTr_v1.0_scaffold00059.41, evm_27.TU.AmTr_v1.0_scaffold00026.26, evm_27.TU.AmTr_v1.0_scaffold00031.11, evm_27.TU.AmTr_v1.0_scaffold00013.110,
evm_27.TU.AmTr_v1.0_scaffold00078.113, evm_27.TU.AmTr_v1.0_scaffold00022.103, evm_27.TU.AmTr_v1.0_scaffold00011.215, evm_27.TU.AmTr_v1.0_scaffold00135.29, evm_27.TU.AmTr_v1.0_scaffold00033.97, evm_27.TU.AmTr_v1.0_scaffold00177.16, evm_27.TU.AmTr_v1.0_scaffold00041.160, evm_27.TU.AmTr_v1.0_scaffold00069.6, evm_27.TU.AmTr_v1.0_scaffold00145.38, evm_27.TU.AmTr_v1.0_scaffold00017.187, evm_27.TU.AmTr_v1.0_scaffold00110.2, evm_27.TU.AmTr_v1.0_scaffold00062.189, evm_27.TU.AmTr_v1.0_scaffold02223.1, evm_27.TU.AmTr_v1.0_scaffold00070.116, evm_27.TU.AmTr_v1.0_scaffold00008.221, evm_27.TU.AmTr_v1.0_scaffold00062.183, evm_27.TU.AmTr_v1.0_scaffold00072.86, evm_27.TU.AmTr_v1.0_scaffold00023.121, evm_27.TU.AmTr_v1.0_scaffold00035.30, evm_27.TU.AmTr_v1.0_scaffold00065.130, evm_27.TU.AmTr_v1.0_scaffold00010.539, evm_27.TU.AmTr_v1.0_scaffold00148.9, evm_27.TU.AmTr_v1.0_scaffold00022.230, evm_27.TU.AmTr_v1.0_scaffold00059.173, evm_27.TU.AmTr_v1.0_scaffold00036.118,
evm_27.TU.AmTr_v1.0_scaffold00067.59, evm_27.TU.AmTr_v1.0_scaffold00033.39, evm_27.TU.AmTr_v1.0_scaffold00009.69, evm_27.TU.AmTr_v1.0_scaffold00204.10, evm_27.TU.AmTr_v1.0_scaffold00009.157, evm_27.TU.AmTr_v1.0_scaffold00012.137, evm_27.TU.AmTr_v1.0_scaffold00001.568, evm_27.TU.AmTr_v1.0_scaffold00099.5, evm_27.TU.AmTr_v1.0_scaffold00159.30, evm_27.TU.AmTr_v1.0_scaffold00039.202, evm_27.TU.AmTr_v1.0_scaffold00070.50, evm_27.TU.AmTr_v1.0_scaffold00110.80, evm_27.TU.AmTr_v1.0_scaffold00074.97, evm_27.TU.AmTr_v1.0_scaffold00041.149, evm_27.TU.AmTr_v1.0_scaffold00079.99, evm_27.TU.AmTr_v1.0_scaffold00003.287, evm_27.TU.AmTr_v1.0_scaffold00062.109, evm_27.TU.AmTr_v1.0_scaffold00040.202, evm_27.TU.AmTr_v1.0_scaffold00017.220, evm_27.TU.AmTr_v1.0_scaffold00074.30, evm_27.TU.AmTr_v1.0_scaffold00028.122, evm_27.TU.AmTr_v1.0_scaffold00101.117, evm_27.TU.AmTr_v1.0_scaffold00018.100, evm_27.TU.AmTr_v1.0_scaffold00024.223, evm_27.TU.AmTr_v1.0_scaffold00001.530,
evm_27.TU.AmTr_v1.0_scaffold00002.1, evm_27.TU.AmTr_v1.0_scaffold00056.19, evm_27.TU.AmTr_v1.0_scaffold05676.1, evm_27.TU.AmTr_v1.0_scaffold00019.250, evm_27.TU.AmTr_v1.0_scaffold00029.55, evm_27.TU.AmTr_v1.0_scaffold00038.112, evm_27.TU.AmTr_v1.0_scaffold00001.297, evm_27.TU.AmTr_v1.0_scaffold00041.24, evm_27.TU.AmTr_v1.0_scaffold00071.81, evm_27.TU.AmTr_v1.0_scaffold00146.44, evm_27.TU.AmTr_v1.0_scaffold00061.115, evm_27.TU.AmTr_v1.0_scaffold00078.75, evm_27.TU.AmTr_v1.0_scaffold00016.339, evm_27.TU.AmTr_v1.0_scaffold00029.254, evm_27.TU.AmTr_v1.0_scaffold00099.119, evm_27.TU.AmTr_v1.0_scaffold00040.27, evm_27.TU.AmTr_v1.0_scaffold00015.53, evm_27.TU.AmTr_v1.0_scaffold00045.299, evm_27.TU.AmTr_v1.0_scaffold00076.69, evm_27.TU.AmTr_v1.0_scaffold00048.99, evm_27.TU.AmTr_v1.0_scaffold00156.40, evm_27.TU.AmTr_v1.0_scaffold00070.138, evm_27.TU.AmTr_v1.0_scaffold00014.68, evm_27.TU.AmTr_v1.0_scaffold00022.346, evm_27.TU.AmTr_v1.0_scaffold00010.495,
evm_27.TU.AmTr_v1.0_scaffold00003.109, evm_27.TU.AmTr_v1.0_scaffold00047.130, evm_27.TU.AmTr_v1.0_scaffold00193.12, evm_27.TU.AmTr_v1.0_scaffold00041.228, evm_27.TU.AmTr_v1.0_scaffold00019.227, evm_27.TU.AmTr_v1.0_scaffold00058.153, evm_27.TU.AmTr_v1.0_scaffold00089.1, evm_27.TU.AmTr_v1.0_scaffold00037.111, evm_27.TU.AmTr_v1.0_scaffold00007.203, evm_27.TU.AmTr_v1.0_scaffold00072.124, evm_27.TU.AmTr_v1.0_scaffold00022.354, evm_27.TU.AmTr_v1.0_scaffold00029.187, evm_27.TU.AmTr_v1.0_scaffold00045.285, evm_27.TU.AmTr_v1.0_scaffold00070.84, evm_27.TU.AmTr_v1.0_scaffold00013.132, evm_27.TU.AmTr_v1.0_scaffold00041.186, evm_27.TU.AmTr_v1.0_scaffold00050.82, evm_27.TU.AmTr_v1.0_scaffold00109.152, evm_27.TU.AmTr_v1.0_scaffold00006.118, evm_27.TU.AmTr_v1.0_scaffold00056.65, evm_27.TU.AmTr_v1.0_scaffold00119.70, evm_27.TU.AmTr_v1.0_scaffold00053.121, evm_27.TU.AmTr_v1.0_scaffold00057.121, evm_27.TU.AmTr_v1.0_scaffold00008.132, evm_27.TU.AmTr_v1.0_scaffold00061.65,
evm_27.TU.AmTr_v1.0_scaffold00059.124, evm_27.TU.AmTr_v1.0_scaffold00146.54, evm_27.TU.AmTr_v1.0_scaffold00030.84, evm_27.TU.AmTr_v1.0_scaffold00092.81, evm_27.TU.AmTr_v1.0_scaffold00089.41, evm_27.TU.AmTr_v1.0_scaffold00002.534, evm_27.TU.AmTr_v1.0_scaffold00056.84, evm_27.TU.AmTr_v1.0_scaffold00153.20, evm_27.TU.AmTr_v1.0_scaffold00077.222, evm_27.TU.AmTr_v1.0_scaffold00016.81, evm_27.TU.AmTr_v1.0_scaffold00078.69, evm_27.TU.AmTr_v1.0_scaffold00044.172, evm_27.TU.AmTr_v1.0_scaffold00040.204, evm_27.TU.AmTr_v1.0_scaffold00086.52, evm_27.TU.AmTr_v1.0_scaffold00021.10, evm_27.TU.AmTr_v1.0_scaffold00126.37, evm_27.TU.AmTr_v1.0_scaffold00059.99, evm_27.TU.AmTr_v1.0_scaffold00101.101, evm_27.TU.AmTr_v1.0_scaffold00043.63, evm_27.TU.AmTr_v1.0_scaffold00039.176, evm_27.TU.AmTr_v1.0_scaffold00032.217, evm_27.TU.AmTr_v1.0_scaffold00091.5, evm_27.TU.AmTr_v1.0_scaffold00010.172, evm_27.TU.AmTr_v1.0_scaffold00079.49, evm_27.TU.AmTr_v1.0_scaffold00211.2,
evm_27.TU.AmTr_v1.0_scaffold00022.39, evm_27.TU.AmTr_v1.0_scaffold00058.66, evm_27.TU.AmTr_v1.0_scaffold00143.20, evm_27.TU.AmTr_v1.0_scaffold00003.157, evm_27.TU.AmTr_v1.0_scaffold00117.41, evm_27.TU.AmTr_v1.0_scaffold00036.63, evm_27.TU.AmTr_v1.0_scaffold00069.65, evm_27.TU.AmTr_v1.0_scaffold00020.89, evm_27.TU.AmTr_v1.0_scaffold00005.90, evm_27.TU.AmTr_v1.0_scaffold00131.26, evm_27.TU.AmTr_v1.0_scaffold00018.135, evm_27.TU.AmTr_v1.0_scaffold00028.131, evm_27.TU.AmTr_v1.0_scaffold00059.226, evm_27.TU.AmTr_v1.0_scaffold00244.3, evm_27.TU.AmTr_v1.0_scaffold00003.13, evm_27.TU.AmTr_v1.0_scaffold00021.220, evm_27.TU.AmTr_v1.0_scaffold00071.219, evm_27.TU.AmTr_v1.0_scaffold00076.11, evm_27.TU.AmTr_v1.0_scaffold00029.18, evm_27.TU.AmTr_v1.0_scaffold00003.295, evm_27.TU.AmTr_v1.0_scaffold00005.96, evm_27.TU.AmTr_v1.0_scaffold00150.19, evm_27.TU.AmTr_v1.0_scaffold00204.13, evm_27.TU.AmTr_v1.0_scaffold00056.219, evm_27.TU.AmTr_v1.0_scaffold00038.31,
evm_27.TU.AmTr_v1.0_scaffold00235.8, evm_27.TU.AmTr_v1.0_scaffold02817.1, evm_27.TU.AmTr_v1.0_scaffold00855.1, evm_27.TU.AmTr_v1.0_scaffold00148.31, evm_27.TU.AmTr_v1.0_scaffold00056.53, evm_27.TU.AmTr_v1.0_scaffold00017.208, evm_27.TU.AmTr_v1.0_scaffold00039.191, evm_27.TU.AmTr_v1.0_scaffold00008.142, evm_27.TU.AmTr_v1.0_scaffold00144.57, evm_27.TU.AmTr_v1.0_scaffold00149.41, evm_27.TU.AmTr_v1.0_scaffold00113.27, evm_27.TU.AmTr_v1.0_scaffold00006.2, evm_27.TU.AmTr_v1.0_scaffold00048.147, evm_27.TU.AmTr_v1.0_scaffold00111.42, evm_27.TU.AmTr_v1.0_scaffold00509.1, evm_27.TU.AmTr_v1.0_scaffold00008.185, evm_27.TU.AmTr_v1.0_scaffold00088.123, evm_27.TU.AmTr_v1.0_scaffold00057.106, evm_27.TU.AmTr_v1.0_scaffold00066.121, evm_27.TU.AmTr_v1.0_scaffold00095.148, evm_27.TU.AmTr_v1.0_scaffold00088.102, evm_27.TU.AmTr_v1.0_scaffold00024.105, evm_27.TU.AmTr_v1.0_scaffold00037.62, evm_27.TU.AmTr_v1.0_scaffold00005.194, evm_27.TU.AmTr_v1.0_scaffold00083.27,
evm_27.TU.AmTr_v1.0_scaffold00019.202, evm_27.TU.AmTr_v1.0_scaffold00019.81, evm_27.TU.AmTr_v1.0_scaffold00067.8, evm_27.TU.AmTr_v1.0_scaffold00078.38, evm_27.TU.AmTr_v1.0_scaffold00103.21, evm_27.TU.AmTr_v1.0_scaffold00111.81, evm_27.TU.AmTr_v1.0_scaffold00018.119, evm_27.TU.AmTr_v1.0_scaffold00007.51, evm_27.TU.AmTr_v1.0_scaffold00025.392, evm_27.TU.AmTr_v1.0_scaffold00001.96, evm_27.TU.AmTr_v1.0_scaffold00011.166, evm_27.TU.AmTr_v1.0_scaffold00084.14, evm_27.TU.AmTr_v1.0_scaffold00013.48, evm_27.TU.AmTr_v1.0_scaffold00043.24, evm_27.TU.AmTr_v1.0_scaffold00044.193, evm_27.TU.AmTr_v1.0_scaffold00057.153, evm_27.TU.AmTr_v1.0_scaffold00148.52, evm_27.TU.AmTr_v1.0_scaffold00025.271, evm_27.TU.AmTr_v1.0_scaffold00025.400, evm_27.TU.AmTr_v1.0_scaffold00058.163, evm_27.TU.AmTr_v1.0_scaffold00066.184, evm_27.TU.AmTr_v1.0_scaffold00041.183, evm_27.TU.AmTr_v1.0_scaffold00078.71, evm_27.TU.AmTr_v1.0_scaffold00080.91, evm_27.TU.AmTr_v1.0_scaffold00004.223

Regulon: evm_27.TU.AmTr_v1.0_scaffold00013.53 targets
